Organism: Hordeum vulgare
Source: MapMan bin assignment (PLAZA 5.0)

Genes assigned to this bin (6):
Horvu_MOREX_2H01G084600 Horvu_MOREX_3H01G235100 Horvu_MOREX_2H01G133800 Horvu_MOREX_2H01G422000 Horvu_MOREX_1H01G367100 Horvu_MOREX_3H01G619400

MapMan bin: External stimuli response > pathogen > pattern-triggered immunity (PTI) network > fungal elicitor response > protein kinase (PBL27/RLCK185)
Identifier: 26.9.1.2.3
Parent bin: External stimuli response > pathogen > pattern-triggered immunity (PTI) network > fungal elicitor response
